Organism: Capsella rubella
Source: PlantRegMap
Method: promoter motif matches that lie in conserved elements or pass the FunTFBS conservation filter

Targets with a functional binding site (FunTFBS) (5):
Carubv10001038m.g, Carubv10007318m.g, Carubv10012506m.g, Carubv10027288m.g, Carubv10023339m.g

Targets with a motif in a conserved element (30):
Carubv10000189m.g, Carubv10000703m.g, Carubv10001133m.g, Carubv10001203m.g, Carubv10003556m.g, Carubv10005354m.g, Carubv10006095m.g, Carubv10006099m.g, Carubv10007405m.g, Carubv10008899m.g, Carubv10012300m.g, Carubv10012613m.g, Carubv10014253m.g, Carubv10016206m.g, Carubv10016432m.g, Carubv10017267m.g, Carubv10017502m.g, Carubv10018161m.g, Carubv10018583m.g, Carubv10019006m.g, Carubv10019013m.g, Carubv10019202m.g, Carubv10020504m.g, Carubv10022381m.g, Carubv10023275m.g,
Carubv10023914m.g, Carubv10024359m.g, Carubv10025874m.g, Carubv10028057m.g, Carubv10028412m.g

Regulon: Carubv10009506m.g targets
